Organism: Polyangium fumosum. Proteins placed by automatic annotation (unreviewed entries).

Sub-pathway: adenosylcobalamin from cob(II)yrinate a,c-diamide
Step 2 of 7: corrinoid adenosyltransferase (EC 2.5.1.17). Genes: E8A74_14635 (A0A4U1JCZ7)
  2 cob(II)alamin + reduced [electron-transfer flavoprotein] + 2 ATP = 2 adenosylcob(III)alamin + 2 triphosphate + oxidized [electron-transfer flavoprotein] + 3 H(+) [RHEA:28671]
  2 cob(II)yrinate a,c diamide + reduced [electron-transfer flavoprotein] + 2 ATP = 2 adenosylcob(III)yrinate a,c-diamide + 2 triphosphate + oxidized [electron-transfer flavoprotein] + 3 H(+) [RHEA:11528]

Pathway: adenosylcobalamin biosynthesis (cofactor biosynthesis) in Polyangium fumosum.
